Galactose metabolism in Mycobacterium longobardum

Class: Carbohydrate metabolism. Proteins placed by automatic annotation (unreviewed entries).

Member: UDP-glucose--hexose-1-phosphate uridylyltransferase (EC 2.7.7.12). Genes: AWC16_18510 (A0A1X1YCP7)
  alpha-D-galactose 1-phosphate + UDP-alpha-D-glucose = alpha-D-glucose 1-phosphate + UDP-alpha-D-galactose [RHEA:13989]
